Menaquinone biosynthesis in Thermodesulfobacterium commune DSM 2178

Class: Quinol/quinone metabolism. Proteins placed by automatic annotation (unreviewed entries).

Sub-pathway: menaquinol from 1,4-dihydroxy-2-naphthoate
Step 2 of 2: demethylmenaquinone methyltransferase (EC 2.1.1.163). Genes: menG (HL41_07400, A0A075WU85)
  a 2-demethylmenaquinol + S-adenosyl-L-methionine = a menaquinol + S-adenosyl-L-homocysteine + H(+) [RHEA:42640]

Not placed at a step:
Member: cyclic dehypoxanthinyl futalosine synthase (EC 1.21.98.1). Genes: mqnC (HL41_07415, A0A075WVN4)
  dehypoxanthine futalosine + S-adenosyl-L-methionine = cyclic dehypoxanthinylfutalosinate + 5'-deoxyadenosine + L-methionine + H(+) [RHEA:33083]
Member: 5,8-dihydroxy-2-naphthoate synthase (EC 4.1.99.29). Genes: mqnD (HL41_06225, A0A075WU03)
  cyclic dehypoxanthinylfutalosinate = 1,4-dihydroxy-6-naphthoate + dihydroxyacetone [RHEA:33087]
Member: chorismate dehydratase (EC 4.2.1.151). Genes: mqnA (HL41_07405, A0A075WUE7)
  chorismate = 3-[(1-carboxyvinyl)-oxy]benzoate + H2O [RHEA:40051]
